MapMan bin: Protein homeostasis > ubiquitin-proteasome system > N-degron pathways > Ac/N-degron pathway > Doa10 E3 ubiquitin ligase complex > E2 ubiquitin-conjugating component Ubc32
Species: Cucumis sativus
Database: MapMan bin assignment (MapMan store resource 536)
Identifier: 19.2.1.1.1.2
Parent bin: Protein homeostasis > ubiquitin-proteasome system > N-degron pathways > Ac/N-degron pathway > Doa10 E3 ubiquitin ligase complex

Genes assigned to this bin (1):
- csav3_3g015120
